Exchange and demand reactions in Cryptobacterium sp. CAG:338 (metagenomic species pangenome msp_0595)
Subsystem of Gut microbiome atlas model msp_0595, a genome-scale metabolic model of Cryptobacterium sp. CAG:338 (metagenomic species pangenome msp_0595). It holds 131 reactions.

Boundary reactions, boundary, both ways: Cl-; Cu2+; Mg; Ca2+; H2O; H2; Fe2+; fe3; L-Alanine; L-Arginine; L-Asparagine; L-Aspartate; L-Cysteine; L-Glutamate; L-Glutamine; L-Histidine; L-Isoleucine; L-Leucine; L-Lysine; L-Methionine; L-Phenylalanine; L-Threonine; L-Tryptophan; L-Tyrosine; L-Valine; Glycine; L-Proline; Mn2+; Co2+; Folate; H+; Zn2+; L-Serine.

Boundary reactions, boundary, closed by default: Sulfate; Nitrite; O2; H2S; BIOT; Cytidine; Cytosine; D-Alanine; Deoxyguanosine; Deoxyinosine; Deoxyuridine; D-Serine; Glycerol; GSH; Guanine; Homocysteine; L-Inositol; Ornithine; PPi; XAN; (R)-3-Hydroxybutanoate; 5'-Deoxyadenosine; BET; Carnosine; Citrate; Cys-Gly; Glycolaldehyde; Methanol; N-Acetyl-D-glucosamine; PM; Putrescine; Sorbitol; Spermidine; Taurine; Thiamin; Oxidized glutathione; Adenine; Nicotinamide; 4-Hydroxybenzoate; D-Glutamate; N-Acetyl-D-mannosamine; Siroheme; Menaquinone 7; 2-Demethylmenaquinone 8; Menaquinone 8; Ubiquinone-8; ABEE; Neu5Ac; Nicotinamide ribonucleotide; 1,2-Diacyl-sn-glycerol dioctadecanoyl; Oxalate; L-Fucose; Amylose; H2O2; Sulfite.

Boundary reactions, boundary, leaves the system: NH3; Biomass; Butyrate; D-Lactate; Ethanol; Formate; L-Lactate; Propionate; CO2; Acetate; Succinate; (S,S)-2,3-Butanediol; BDOH; Acetaldehyde; Choline; Acetoacetate; Fumarate; indol; Isovaleric acid.

Boundary reactions, boundary, enters the system: Phosphate; D-Glucose; Adenosine; AMP; Deoxyadenosine; D-Ribose; Heme; HYXN; Inosine; LACT; Maltose; Niacin; Pyridoxal; Riboflavin; Thyminose; Uracil; Uridine; Nitrate; PAN; D-Fructose; D-Mannose; L-Rhamnose; beta D-Galactose; Starch.